One subsystem of 293424.4 (emmamglass/bacterialvaginosis_interactions), a genome-scale metabolic model of uncultured Gardnerella sp.: 4 reactions and 4 genes.
The model file names no subsystems; reactions are grouped by the subsystem or pathway that their identifiers have in BiGG, VMH, KEGG or MetaCyc, so a group may be only a fragment of its pathway.
The model names genes by KEGG entries, such as gvh:HMPREF9231_0240. These are probably homologs, not this organism's own genes.

1. cis-3-Chloro-2-propene-1-ol:NAD+ oxidoreductase, EC 1.1.1.1
   cis-3-Chloro-2-propene-1-ol + NAD ⇌ cis-3-Chloroallyl aldehyde + NADH + H+  (cytosol)
   Genes: gvh:HMPREF9231_0240 or gvg:HMPREF0421_20841

2. rxn06890, EC 1.2.1.3
   H2O + cis-3-Chloroallyl aldehyde → cis-3-Chloroacrylic acid + 3 H+  (cytosol)
   Genes: cbac:JI75_06690

3. Chloroacetaldehyde:NAD+ oxidoreductase, EC 1.2.1.-, 1.2.1.3
   2-Chloroethanal + H2O + NAD ⇌ Chloroacetic acid + NADH + 2 H+  (cytosol)
   Genes: cbac:JI75_06690

4. Reduced Ferredoxin:Acetylene Oxidoreductase (Atp-Hydrolysing), EC 1.18.6.1
   Ethyne + H2O + ATP + H+ + Reducedferredoxin ⇌ Ethylene + ADP + Phosphate + Oxidizedferredoxin  (cytosol)
   Genes: ehl:EHLA_0587

Genes: gvh:HMPREF9231_0240, gvg:HMPREF0421_20841, cbac:JI75_06690, ehl:EHLA_0587

Subsystem: Chloroalkane and chloroalkene degradation